Fatty acid metabolism in Eolophus roseicapilla

Class: Lipid metabolism. Proteins placed by automatic annotation (unreviewed entries).

Member. Genes: Acot11 (EOLROS_R10605, A0A851XKF8)
  butanoyl-CoA + H2O = butanoate + CoA + H(+) [RHEA:40111]
Other members. Genes: Tmem189 (EOLROS_R08004, A0A851XQ35)
